A KEGG organism pathway
Organism: Rickettsiales bacterium Ac37b (Prokaryotes > Bacteria > Alphaproteobacteria > unclassified Rickettsiales)
Projected from a reference pathway through KEGG orthologs, so not all of it need apply to this organism.

## Reaction sequence 1
Step 1: Pyruvate + Thiamin diphosphate => 2-(alpha-Hydroxyethyl)thiamine diphosphate. Pyruvate + Thiamin diphosphate <=> 2-(alpha-Hydroxyethyl)thiamine diphosphate + CO2 (R00014, EC 1.2.4.1). Catalysed by pyruvate dehydrogenase E1 component subunit alpha: acoA (NOVO_03955); pyruvate dehydrogenase E1 component subunit beta: pdhB (NOVO_03950).
Step 2: 2-(alpha-Hydroxyethyl)thiamine diphosphate + Enzyme N6-(lipoyl)lysine <=> [Dihydrolipoyllysine-residue acetyltransferase] S-acetyldihydrolipoyllysine + Thiamin diphosphate (R03270, EC 1.2.4.1). Catalysed by pyruvate dehydrogenase E1 component subunit alpha: acoA; pyruvate dehydrogenase E1 component subunit beta: pdhB.
Step 3: [Dihydrolipoyllysine-residue acetyltransferase] S-acetyldihydrolipoyllysine <=> Acetyl-CoA + Enzyme N6-(dihydrolipoyl)lysine. Acetyl-CoA + Enzyme N6-(dihydrolipoyl)lysine <=> CoA + [Dihydrolipoyllysine-residue acetyltransferase] S-acetyldihydrolipoyllysine (R02569, EC 2.3.1.12). Catalysed by pyruvate dehydrogenase E2 component (dihydrolipoyllysine-residue acetyltransferase): pdhC (NOVO_03945).
- Alternative to steps 1-3: Pyruvate => Acetyl-CoA. Pyruvate + CoA + NAD+ <=> Acetyl-CoA + CO2 + NADH + H+ (R00209, EC 1.2.1.104). Catalysed by pyruvate dehydrogenase E1 component subunit alpha: acoA; pyruvate dehydrogenase E1 component subunit beta: pdhB; dihydrolipoyl dehydrogenase: lpd (NOVO_03505), lpd3 (NOVO_04620); pyruvate dehydrogenase E2 component (dihydrolipoyllysine-residue acetyltransferase): pdhC.
Step 4: Enzyme N6-(dihydrolipoyl)lysine <=> Enzyme N6-(lipoyl)lysine. Enzyme N6-(dihydrolipoyl)lysine + NAD+ <=> Enzyme N6-(lipoyl)lysine + NADH + H+ (R07618, EC 1.8.1.4). Catalysed by dihydrolipoyl dehydrogenase: lpd, lpd3.

## Reaction sequence 2
Step 1: Phosphoenolpyruvate + CO2 => Oxaloacetate. Orthophosphate + Oxaloacetate <=> H2O + Phosphoenolpyruvate + CO2 (R00345, EC 4.1.1.31). Catalysed by phosphoenolpyruvate carboxylase: NOVO_08665.
Step 2: Oxaloacetate <=> (S)-Malate. (S)-Malate + NAD+ <=> Oxaloacetate + NADH + H+ (R00342, EC 1.1.1.37). Catalysed by malate dehydrogenase: mdh_1 (NOVO_02195), mdh_2 (NOVO_04595).

## Reaction sequence 3
Step 1: (S)-Malate <=> Pyruvate + CO2. (S)-Malate + NADP+ <=> Pyruvate + CO2 + NADPH + H+ (R00216, EC 1.1.1.40). Catalysed by malate dehydrogenase (oxaloacetate-decarboxylating)(NADP+): maeA (NOVO_07685), tme (NOVO_08155).
Step 2: Pyruvate <=> Phosphoenolpyruvate. ATP + Pyruvate + Orthophosphate <=> AMP + Phosphoenolpyruvate + Diphosphate (R00206, EC 2.7.9.1). Catalysed by pyruvate, orthophosphate dikinase: ppdK (NOVO_06880).

## Further reactions
- Acetyl-CoA => Acetoacetyl-CoA. 2 Acetyl-CoA <=> CoA + Acetoacetyl-CoA (R00238, EC 2.3.1.9). Catalysed by acetyl-CoA C-acetyltransferase: phbA (NOVO_05870).
- (S)-Malate <=> Fumarate. (S)-Malate <=> Fumarate + H2O (R01082, EC 4.2.1.2). Catalysed by fumarate hydratase, class II: fumC (NOVO_06500).

Name of this pathway: Pyruvate metabolism - Rickettsiales bacterium Ac37b
KEGG pathway rbt00620
Class: Metabolism > Carbohydrate metabolism

## Modules complete in this genome
- CAM (Crassulacean acid metabolism), dark (M00168)
- Pyruvate oxidation, pyruvate => acetyl-CoA (M00307)
- CAM (Crassulacean acid metabolism), light (M00169)
